One subsystem of EMBL GEMs Allokutzneria albata DSM 44149, a genome-scale metabolic model of Allokutzneria albata DSM 44149: 17 reactions and 21 genes.
The model file names no subsystems; reactions are grouped by the subsystem or pathway that their identifiers have in BiGG, VMH, KEGG or MetaCyc, so a group may be only a fragment of its pathway.

- Allantoate + H2O ⇌ (-)-Ureidoglycolate + Urea in the cytosol. Allantoate amidinohydrolase  reversible (EC 3.5.3.4), encoded by WP_030426752.1 or WP_030428467.1.
- ATP + Alpha-D-Ribose 5-phosphate ⇌ AMP + H+ + 5-Phospho-alpha-D-ribose 1-diphosphate in the cytosol. Phosphoribosylpyrophosphate synthetase (EC 2.7.6.1), encoded by WP_030427825.1 or WP_043810389.1.
- ATP + 5-Phospho-alpha-D-ribose 1-diphosphate → Diphosphate + 1-(5-Phosphoribosyl)-ATP in the cytosol. ATP phosphoribosyltransferase (EC 2.4.2.17), encoded by WP_030429232.1.
- H2O + 1-(5-Phosphoribosyl)-ATP → H+ + Diphosphate + 1-(5-Phosphoribosyl)-AMP in the cytosol. Phosphoribosyl-ATP pyrophosphatase (EC 3.6.1.31), encoded by WP_030429233.1.
- H2O + 1-(5-Phosphoribosyl)-AMP → 1-(5-Phosphoribosyl)-5-[(5-phosphoribosylamino)methylideneamino]imidazole-4-carboxamide in the cytosol. Phosphoribosyl-AMP cyclohydrolase (EC 3.5.4.19), encoded by WP_030430920.1.
- 1-(5-Phosphoribosyl)-5-[(5-phosphoribosylamino)methylideneamino]imidazole-4-carboxamide ⇌ 5-[(5-phospho-1-deoxyribulos-1-ylamino)methylideneamino]-1-(5-phosphoribosyl)imidazole-4-carboxamide in the cytosol. 1-(5-phosphoribosyl)-5-[(5-phosphoribosylamino)methylideneamino)imidazole-4-carboxamide isomerase (EC 5.3.1.16), encoded by WP_030430916.1.
- L-Glutamine + 5-[(5-phospho-1-deoxyribulos-1-ylamino)methylideneamino]-1-(5-phosphoribosyl)imidazole-4-carboxamide → 5-Amino-1-(5-Phospho-D-ribosyl)imidazole-4-carboxamide + D-erythro-1-(Imidazol-4-yl)glycerol 3-phosphate + L-Glutamate + H+ in the cytosol. Imidazole-glycerol-3-phosphate synthase (EC 4.1.3.-), encoded by WP_030430918.1.
- D-erythro-1-(Imidazol-4-yl)glycerol 3-phosphate → H2O + 3-(Imidazol-4-yl)-2-oxopropyl phosphate in the cytosol. Imidazoleglycerol-phosphate dehydratase (EC 4.2.1.19), encoded by WP_030430908.1.
- L-Glutamate + 3-(Imidazol-4-yl)-2-oxopropyl phosphate → 2-Oxoglutarate + L-Histidinol phosphate in the cytosol. Histidinol-phosphate transaminase (EC 2.6.1.9), encoded by WP_030428109.1 or WP_030430907.1 or WP_030431156.1.
- H2O + L-Histidinol phosphate → L-Histidinol + Phosphate in the cytosol. Histidinol-phosphatase (EC 3.1.3.15), encoded by WP_030426865.1 or WP_030432454.1.
- H2O + L-Histidinol + 2 NAD+ → 3 H+ + L-Histidine + 2 NADH in the cytosol. Histidinol dehydrogenase (EC 1.1.1.23), encoded by WP_030430906.1.
- L-Histidine → Ammonium + Urocanate in the cytosol. Histidase r (EC 4.3.1.3), encoded by WP_030426754.1.
- H2O + Urocanate → 4-Imidazolone-5-propanoate in the cytosol. Urocanase (EC 4.2.1.49), encoded by WP_030426753.1.
- H2O + 4-Imidazolone-5-propanoate → H+ + N-Formimidoyl-L-glutamate in the cytosol. Imidazolonepropionase (EC 3.5.2.7), encoded by WP_030426750.1 or WP_052408169.1.
- H+ + H2O + N-Formimidoyl-L-glutamate → L-Glutamate + Formamide in the cytosol. Formimidoylglutamase (EC 3.5.3.8), no gene assigned.
- 2 H+ + H2O + N-Formimidoyl-L-glutamate → Ammonia + N-Formyl-L-glutamate in the cytosol. FORGLUIH (EC 3.5.3.13), encoded by WP_030426751.1.
- H2O + N-Formyl-L-glutamate → Formate + L-Glutamate + 2 H+ in the cytosol. N-Formyl-L-glutamate amidohydrolase (EC 3.5.1.68), no gene assigned.

Subsystem: Histidine metabolism